L-threonine biosynthesis in Candidatus Vesicomyidisocius calyptogenae

Class: Amino-acid biosynthesis. Proteins placed by automatic annotation (unreviewed entries).

Sub-pathway: L-threonine from L-aspartate
Step 1 of 5: aspartate kinase (EC 2.7.2.4). Genes: COSY_0540 (A5CWK6)
  L-aspartate + ATP = 4-phospho-L-aspartate + ADP [RHEA:23776]
Step 2 of 5: aspartate-semialdehyde dehydrogenase (EC 1.2.1.11). Genes: asd (COSY_0851, A5CVR3)
  L-aspartate 4-semialdehyde + phosphate + NADP(+) = 4-phospho-L-aspartate + NADPH + H(+) [RHEA:24284]
Step 3 of 5: homoserine dehydrogenase (EC 1.1.1.3). Genes: thrA (COSY_0706, A5CW60)
  L-homoserine + NAD(+) = L-aspartate 4-semialdehyde + NADH + H(+) [RHEA:15757]
Step 5 of 5: threonine synthase (EC 4.2.3.1). Genes: thrC (COSY_0707, A5CW61)
  O-phospho-L-homoserine + H2O = L-threonine + phosphate [RHEA:10840]
